Organism: Pollutimonas subterranea. Proteins placed by automatic annotation (unreviewed entries).

Sub-pathway: formate from formaldehyde (glutathione route)
Step 1 of 3: S-(hydroxymethyl)glutathione synthase (EC 4.4.1.22). Genes: gfa (CR159_01075, A0A2N4U9F2)
  S-(hydroxymethyl)glutathione = glutathione + formaldehyde [RHEA:22488]

Pathway: formaldehyde degradation (one-carbon metabolism) in Pollutimonas subterranea.
